One subsystem of Gut microbiome atlas model msp_0873, a genome-scale metabolic model of Olsenella sp. Marseille-P2300 (metagenomic species pangenome msp_0873): 55 reactions.
The model file names no subsystems; reactions are grouped by the subsystem or pathway that their identifiers have in BiGG, VMH, KEGG or MetaCyc, so a group may be only a fragment of its pathway.

1. ATP phosphohydrolase (protein-secreting), EC 3.6.1.3, 3.6.1.5, 3.6.1.8, 3.6.1.15, 3.6.3.1, 3.6.3.2, 3.6.3.3, 3.6.3.4, 3.6.3.5, 3.6.3.6, 3.6.3.7, 3.6.3.8, 3.6.3.9, 3.6.3.10, 3.6.3.11, 3.6.3.12, 3.6.3.14, 3.6.3.15, 3.6.3.16, 3.6.3.17, 3.6.3.18, 3.6.3.19, 3.6.3.20, 3.6.3.21, 3.6.3.22, 3.6.3.23, 3.6.3.24, 3.6.3.25, 3.6.3.26, 3.6.3.27, 3.6.3.28, 3.6.3.29, 3.6.3.30, 3.6.3.31, 3.6.3.32, 3.6.3.33, 3.6.3.34, 3.6.3.35, 3.6.3.36, 3.6.3.37, 3.6.3.38, 3.6.3.39, 3.6.3.40, 3.6.3.41, 3.6.3.42, 3.6.3.43, 3.6.3.44, 3.6.3.46, 3.6.3.47, 3.6.3.48, 3.6.3.49, 3.6.3.50, 3.6.3.51, 3.6.3.52, 3.6.3.53, 3.6.4.1, 3.6.4.2, 3.6.4.3, 3.6.4.4, 3.6.4.5, 3.6.4.6, 3.6.4.7, 3.6.4.8, 3.6.4.9, 3.6.4.10, 3.6.4.11, 3.6.1.-
   H2O + ATP -> ADP + Phosphate + H+  (cytosol)

2. ATP pyrophosphate-lyase (cyclizing), EC 4.6.1.1
   ATP -> PPi + cAMP  (cytosol)

3. ATP:AMP phosphotransferase, EC 2.7.4.3
   ATP + AMP <-> 2 ADP  (cytosol)

4. ATP:carbamate phosphotransferase, EC 2.7.2.2
   ATP + CO2 + NH3 <-> ADP + H+ + Carbamoylphosphate  (cytosol)

5. AMP phosphoribohydrolase, EC 3.2.2.4
   H2O + AMP <-> ribose-5-phosphate + Adenine  (cytosol)

6. AMP:pyrophosphate phosphoribosyltransferase, EC 2.4.2.7, 2.4.2.8
   PRPP + Adenine -> PPi + AMP  (cytosol)

7. Adenine aminohydrolase, EC 3.5.4.2
   H2O + H+ + Adenine -> NH3 + HYXN  (cytosol)

8. IMP:pyrophosphate phosphoribosyltransferase, EC 2.4.2.8
   PRPP + HYXN -> PPi + IMP  (cytosol)

9. IMP 1,2-hydrolase (decyclizing), EC 3.5.4.10
   H2O + IMP <-> FAICAR  (cytosol)

10. IMP:NAD+ oxidoreductase, EC 1.1.1.205
   H2O + NAD + IMP <-> NADH + H+ + XMP  (cytosol)

11. Xanthosine-5'-phosphate:ammonia ligase (AMP-forming), EC 6.3.4.1, 6.3.5.2
   ATP + NH3 + XMP <-> PPi + AMP + H+ + GMP  (cytosol)

12. ATP:(d)GMP phosphotransferase, EC 2.7.4.8
   ATP + GMP <-> ADP + GDP  (cytosol)

13. Xanthosine-5'-phosphate:L-glutamine amido-ligase (AMP-forming), EC 6.3.5.2
   H2O + ATP + L-Glutamine + XMP -> PPi + AMP + L-Glutamate + H+ + GMP  (cytosol)

14. IMP:L-aspartate ligase (GDP-forming), EC 6.3.4.4
   GTP + L-Aspartate + IMP <-> Phosphate + GDP + 2 H+ + Adenylosuccinate  (cytosol)

15. N6-(1,2-Dicarboxyethyl)AMP AMP-lyase, EC 4.3.2.2
   Adenylosuccinate <-> AMP + Fumarate  (cytosol)

16. 1-(5'-Phosphoribosyl)-5-amino-4-(N-succinocarboxamide)-imidazole, EC 4.3.2.2
   SAICAR <-> Fumarate + AICAR  (cytosol)

17. 10-Formyltetrahydrofolate:5'-phosphoribosyl-5-amino-4-, EC 2.1.2.3
   10-Formyltetrahydrofolate + AICAR -> Tetrahydrofolate + FAICAR  (cytosol)

18. Xanthine:NAD+ oxidoreductase, EC 1.17.1.4, 1.1.1.204
   H2O + NAD + HYXN <-> NADH + H+ + XAN  (cytosol)

19. xanthine:NAD+ oxidoreductase, EC 1.17.1.4, 1.1.1.204
   H2O + NAD + XAN -> NADH + H+ + Urate  (cytosol)

20. XMP:pyrophosphate phosphoribosyltransferase, EC 2.4.2.22, 2.4.2.8
   PRPP + XAN -> PPi + XMP  (cytosol)

21. Xanthosine ribohydrolase, EC 3.2.2.1, 3.2.2.8
   H2O + Xanthosine <-> D-Ribose + XAN  (cytosol)

22. Adenosine ribohydrolase, EC 3.2.2.1, 3.2.2.7, 3.2.2.8
   H2O + Adenosine <-> D-Ribose + Adenine  (cytosol)

23. Guanosine ribohydrolase, EC 3.2.2.1, 3.2.2.8
   H2O + Guanosine <-> D-Ribose + Guanine  (cytosol)

24. Inosine ribohydrolase, EC 3.2.2.1, 3.2.2.2, 3.2.2.8
   H2O + Inosine <-> D-Ribose + HYXN  (cytosol)

25. inosine:orthophosphate ribosyltransferase, EC 2.4.2.1, 2.4.2.15
   Phosphate + H+ + Inosine <-> HYXN + Ribose 1-phosphate  (cytosol)

26. Deoxyinosine:orthophosphate ribosyltransferase, EC 2.4.2.1, 2.4.2.4
   Phosphate + H+ + Deoxyinosine <-> HYXN + deoxyribose-1-phosphate  (cytosol)

27. Deoxyguanosine:orthophosphate ribosyltransferase, EC 2.4.2.1, 2.4.2.4
   Phosphate + H+ + Deoxyguanosine <-> Guanine + deoxyribose-1-phosphate  (cytosol)

28. GMP:pyrophosphate phosphoribosyltransferase, EC 2.4.2.7, 2.4.2.8, 2.4.2.22
   PRPP + Guanine -> PPi + GMP  (cytosol)

29. guanosine:orthophosphate ribosyltransferase, EC 2.4.2.1, 2.4.2.15
   Phosphate + H+ + Guanosine <-> Guanine + Ribose 1-phosphate  (cytosol)

30. Adenosine:orthophosphate ribosyltransferase, EC 2.4.2.1
   Phosphate + H+ + Adenosine <-> Adenine + Ribose 1-phosphate  (cytosol)

31. Deoxyadenosine:orthophosphate ribosyltransferase, EC 2.4.2.1, 2.4.2.4
   Phosphate + H+ + Deoxyadenosine <-> Adenine + deoxyribose-1-phosphate  (cytosol)

32. Xanthosine:orthophosphate ribosyltransferase, EC 2.4.2.1
   Phosphate + H+ + Xanthosine <-> XAN + Ribose 1-phosphate  (cytosol)

33. Guanosine 5'-triphosphate pyrophosphohydrolase, EC 3.6.1.8, 3.6.1.19
   H2O + GTP -> PPi + GMP  (cytosol)

34. ATP:GTP 3'-pyrophosphotransferase, EC 2.7.6.5
   ATP + GTP -> AMP + Guanosine 5'-triphosphate,3'-diphosphate  (cytosol)

35. Guanosine 3'-diphosphate 5'-triphosphate 5'-phosphohydrolase, EC 3.6.1.11, 3.6.1.40
   H2O + Guanosine 5'-triphosphate,3'-diphosphate -> Phosphate + H+ + Guanosine 3',5'-bis(diphosphate)  (cytosol)

36. GTP:pyruvate O2-phosphotransferase, EC 2.7.1.40
   GDP + Phosphoenolpyruvate -> Pyruvate + GTP  (cytosol)

37. GTP pyrophosphate-lyase (cyclizing), EC 4.6.1.1, 4.6.1.2
   GTP -> PPi + cGMP  (cytosol)

38. Inosine 5'-triphosphate pyrophosphohydrolase, EC 3.6.1.8, 3.6.1.19
   H2O + ITP -> PPi + IMP  (cytosol)

39. ADPribose ribophosphohydrolase, EC 3.6.1.13
   H2O + ADPribose -> AMP + ribose-5-phosphate  (cytosol)

40. 5-Phosphoribosylamine:pyrophosphate phosphoribosyltransferase, EC 2.4.2.14
   H2O + L-Glutamine + PRPP -> PPi + L-Glutamate + 5-Phosphoribosylamine  (cytosol)

41. 5-Phospho-D-ribosylamine:glycine ligase (ADP-forming), EC 6.3.4.13
   ATP + Glycine + 5-Phosphoribosylamine -> ADP + Phosphate + H+ + GAR  (cytosol)

42. 10-Formyltetrahydrofolate:5'-phosphoribosylglycinamide, EC 2.1.2.2
   10-Formyltetrahydrofolate + GAR -> H+ + Tetrahydrofolate + N-Formyl-GAR  (cytosol)

43. 5'-Phosphoribosylformylglycinamide:L-glutamine amido-ligase, EC 6.3.5.3
   H2O + ATP + L-Glutamine + N-Formyl-GAR -> ADP + Phosphate + L-Glutamate + H+ + 5'-Phosphoribosylformylglycinamidine  (cytosol)

44. 2-(Formamido)-N1-(5-phosphoribosyl)acetamidine cyclo-ligase, EC 6.3.3.1
   ATP + 5'-Phosphoribosylformylglycinamidine <-> ADP + Phosphate + H+ + AIR  (cytosol)

45. XTP pyrophosphohydrolase, EC 3.6.1.19
   H2O + XTP -> PPi + XMP  (cytosol)

46. 2'-Deoxyinosine-5'-triphosphate pyrophosphohydrolase, EC 3.6.1.19
   H2O + dITP -> PPi + dIMP  (cytosol)

47. 1-(5'-Phosphoribosyl)-5-amino-4-imidazolecarboxamide:pyrophosphate, EC 2.4.2.7
   PRPP + 5-Amino-4-imidazolecarboxyamide -> PPi + AICAR  (cytosol)

48. 1-(5-Phosphoribosyl)-5-amino-4-carboxyimidazole:L-aspartate ligase, EC 6.3.2.6
   ATP + L-Aspartate + 5'-Phosphoribosyl-4-carboxy-5-aminoimidazole -> ADP + Phosphate + 2 H+ + SAICAR  (cytosol)

49. 5-carboxyamino-1-(5-phospho-D-ribosyl)imidazole carboxymutase, EC 5.4.99.18
   5'-Phosphoribosyl-4-carboxy-5-aminoimidazole -> H+ + 5-phosphoribosyl-5-carboxyaminoimidazole  (cytosol)

50. Ribonucleotide reductase: GTP, EC 1.17.4.2
   GTP + trdrd -> H2O + dGTP + trdox  (cytosol)

51. 2'-Deoxyguanosine 5'-triphosphate pyrophosphohydrolase, EC 3.6.1.19
   H2O + dGTP -> PPi + dGMP  (cytosol)

52. 2'-Deoxyguanosine 5'-monophosphate phosphohydrolase, EC 3.1.3.5, 3.1.3.5
   H2O + dGMP -> Phosphate + H+ + Deoxyguanosine  (cytosol)

53. dGTP triphosphohydrolase, EC 3.1.5.1
   H+ + Deoxyguanosine + Triphosphate -> H2O + dGTP  (cytosol)

54. ATP:(d)GMP phosphotransferase, EC 2.7.4.12, 2.7.4.8
   ATP + dGMP <-> ADP + dGDP  (cytosol)

55. dATP:pyruvate O2-phosphotransferase, EC 2.7.1.40
   Phosphoenolpyruvate + dGDP -> Pyruvate + dGTP  (cytosol)

Subsystem: Purine metabolism